Cadherin signaling - Salvia miltiorrhiza (redroot sage)
KEGG pathway smil04519
Organism: Salvia miltiorrhiza (redroot sage) (Eukaryotes > Plants > Eudicots > Mint family)
Derived from the reference map by orthology, which does not show that the pathway is active here.
Only part of this genome's gene assignments is listed here.

Interactions and regulation (reference wiring, genes placed by orthology)
  The complex of 131021553 [C3ORF10] + 131026269 [NCKAP1] + 131011931 [CYFIP] activates 131013387 [ARPC5] group (131013387 [ARPC5], 131022851 [ARPC5], 130986797 [ARPC4], 130988224 [ARPC3], 131014313 [ARPC1A_B], 130995532 [ACTR3], 131025365 [ACTR3], 131015994 [ACTR2], 131001230 [ARPC2], 131014369 [ARPC2]).
  131014567 [MAP2K1] activates 131000712 [ERK] by phosphorylation.
  The complex of 131021553 [C3ORF10] + 131026269 [NCKAP1] + 131011931 [CYFIP] activates 131013387 [ARPC5] group.

Genes
  131013926: glycogen synthase kinase 3 beta [K03083; EC 2.7.11.26]
  131014567: mitogen-activated protein kinase kinase 1 [K04368; EC 2.7.12.2]
  131000712: mitogen-activated protein kinase 1/3 [K04371; EC 2.7.11.24]
  130985441: rac-like GTP-binding protein RAC13 [K04392]
  130985664: rac-like GTP-binding protein ARAC7 [K04392]
  130989311: rac-like GTP-binding protein ARAC3 [K04392]
  130992173: rac-like GTP-binding protein ARAC8 [K04392]
  131001056: rac-like GTP-binding protein 5 [K04392]
  131001683: rac-like GTP-binding protein RHO1 [K04392]
  131003285: rac-like GTP-binding protein ARAC7 [K04392]
  131011110: rac-like GTP-binding protein 5 [K04392]
  131013475: rac-like GTP-binding protein RAC13 [K04392]
  131016777: rac-like GTP-binding protein 5 [K04392]
  131017235: LOW QUALITY PROTEIN: rac-like GTP-binding protein ARAC7 [K04392]
  131017595: rac-like GTP-binding protein ARAC7 [K04392]
  131019959: rac-like GTP-binding protein ARAC7 isoform X1 [K04392]
  131020104: rac-like GTP-binding protein RHO1 [K04392]
  131023820: rac-like GTP-binding protein RHO1 [K04392]
  130989825: probable histone acetyltransferase HAC-like 3 isoform X1 [K04498; EC 2.3.1.48]
  131003970: histone acetyltransferase HAC1-like isoform X1 [K04498; EC 2.3.1.48]
  131009428: histone acetyltransferase HAC1-like [K04498; EC 2.3.1.48]
  131003519: presenilin-like protein At1g08700 [K04505; EC 3.4.23.-]
  131011931: protein PIR-like [K05749]
  131026269: NCK-associated protein 1 [K05750]
  131021553: chromosome 3 open reading frame 10 [K05752]
  131013387: actin-related protein 2\/3 complex subunit 5A [K05754]
  131022851: actin-related protein 2\/3 complex subunit 5A-like isoform X1 [K05754]
  130986797: actin-related protein 2\/3 complex subunit 4 isoform X1 [K05755]
  130988224: actin-related protein 2\/3 complex subunit 3 [K05756]
  131014313: actin-related protein 2\/3 complex subunit 1B-like [K05757]
  131001230: actin-related protein 2\/3 complex subunit 2B [K05758]
  131014369: actin-related protein 2\/3 complex subunit 2A isoform X1 [K05758]
  131008650: presenilin enhancer 2 [K06170]
  131021905: nicastrin [K06171]
  131010618: gamma-secretase subunit APH-1 [K06172]
  131006788: serine/threonine-protein phosphatase PP1 isozyme 2 [K06269; EC 3.1.3.16]
  131004054: MOB kinase activator-like 1A [K06685]
  131015994: actin-related protein 2 [K17260]
  130995532: actin-related protein 3-like [K18584]
  131025365: actin-related protein 3-like isoform X1 [K18584]
